Organism: Exiguobacterium sibiricum 255-15, genome GCF_000019905.1 (Bacilli); 3 of 8 orthologous groups of one pathway present.

- UbiE, Ubiquinone/menaquinone biosynthesis C-methylase UbiE/MenG (COG2226): EXIG_RS03995 (WP_012369639.1, 332 aa), EXIG_RS09240 (WP_012370669.1, 235 aa), EXIG_RS12000 (WP_012371221.1, 211 aa)
- BioF, 7-keto-8-aminopelargonate synthetase (COG0156; EC 2.3.1.47): EXIG_RS05490 (WP_012369936.1, 390 aa)
  6-carboxyhexanoyl-[ACP] + L-alanine + H(+) = (8S)-8-amino-7-oxononanoate + holo-[ACP] + CO2
- BirA2, Biotin-protein ligase (COG0340; EC 6.3.4.15): EXIG_RS09150 (WP_012370651.1, 323 aa)
  biotin + L-lysyl-[protein] + ATP = N(6)-biotinyl-L-lysyl-[protein] + AMP + diphosphate + H(+)
Not found in this genome: CypX (COG2124), BioW (COG1424), BioA (COG0161), BioD (COG0132), BioB (COG0502)

Pathway or system: Biotin biosynthesis.
